Organism: Oryza alta
Source: MapMan bin assignment (PLAZA 5.0)

Hydrolase acting on ester bond (37):
GWHGAZTO000677 GWHGAZTO000678 GWHGAZTO001415 GWHGAZTO006875 GWHGAZTO009835 GWHGAZTO016316 GWHGAZTO021640 GWHGAZTO024407 GWHGAZTO031684 GWHGAZTO031843 GWHGAZTO031844 GWHGAZTO035765 GWHGAZTO039436 GWHGAZTO039555 GWHGAZTO039979 GWHGAZTO041416 GWHGAZTO041417 GWHGAZTO045695 GWHGAZTO045830 GWHGAZTO045831 GWHGAZTO048415 GWHGAZTO052857 GWHGAZTO052878 GWHGAZTO053105 GWHGAZTO053106
GWHGAZTO059205 GWHGAZTO062102 GWHGAZTO068046 GWHGAZTO068047 GWHGAZTO081492 GWHGAZTO084698 GWHGAZTO088210 GWHGAZTO088292 GWHGAZTO088757 GWHGAZTO090566 GWHGAZTO094970 GWHGAZTO099001

Glycosylase (350):
GWHGAZTO000250, GWHGAZTO001145, GWHGAZTO001146, GWHGAZTO001147, GWHGAZTO001194, GWHGAZTO001301, GWHGAZTO001302, GWHGAZTO001499, GWHGAZTO001976, GWHGAZTO002178, GWHGAZTO002425, GWHGAZTO002954, GWHGAZTO003063, GWHGAZTO003099, GWHGAZTO003223, GWHGAZTO003513, GWHGAZTO003883, GWHGAZTO003924, GWHGAZTO004699, GWHGAZTO004956, GWHGAZTO005282, GWHGAZTO005529, GWHGAZTO005628, GWHGAZTO005629, GWHGAZTO005632,
GWHGAZTO006094, GWHGAZTO006289, GWHGAZTO006376, GWHGAZTO006424, GWHGAZTO006768, GWHGAZTO006882, GWHGAZTO006883, GWHGAZTO006884, GWHGAZTO006890, GWHGAZTO006903, GWHGAZTO006906, GWHGAZTO007650, GWHGAZTO007774, GWHGAZTO008099, GWHGAZTO009170, GWHGAZTO009174, GWHGAZTO010763, GWHGAZTO010865, GWHGAZTO011150, GWHGAZTO011152, GWHGAZTO011322, GWHGAZTO011874, GWHGAZTO012223, GWHGAZTO012493, GWHGAZTO012988,
GWHGAZTO013174, GWHGAZTO013211, GWHGAZTO015405, GWHGAZTO016413, GWHGAZTO016424, GWHGAZTO016508, GWHGAZTO017035, GWHGAZTO017512, GWHGAZTO018828, GWHGAZTO018859, GWHGAZTO021010, GWHGAZTO021023, GWHGAZTO021110, GWHGAZTO021884, GWHGAZTO022764, GWHGAZTO022800, GWHGAZTO022803, GWHGAZTO022896, GWHGAZTO022897, GWHGAZTO023067, GWHGAZTO023159, GWHGAZTO023160, GWHGAZTO023555, GWHGAZTO024033, GWHGAZTO024273,
GWHGAZTO024462, GWHGAZTO025353, GWHGAZTO025827, GWHGAZTO025921, GWHGAZTO026205, GWHGAZTO026206, GWHGAZTO026419, GWHGAZTO026682, GWHGAZTO026685, GWHGAZTO026687, GWHGAZTO027075, GWHGAZTO027474, GWHGAZTO027590, GWHGAZTO029137, GWHGAZTO029426, GWHGAZTO029445, GWHGAZTO029457, GWHGAZTO030067, GWHGAZTO030068, GWHGAZTO030072, GWHGAZTO030074, GWHGAZTO030075, GWHGAZTO030077, GWHGAZTO030078, GWHGAZTO030079,
GWHGAZTO030083, GWHGAZTO030084, GWHGAZTO030273, GWHGAZTO030449, GWHGAZTO030873, GWHGAZTO031727, GWHGAZTO032167, GWHGAZTO033729, GWHGAZTO034421, GWHGAZTO034423, GWHGAZTO034428, GWHGAZTO034432, GWHGAZTO034436, GWHGAZTO034513, GWHGAZTO034644, GWHGAZTO034965, GWHGAZTO035086, GWHGAZTO035134, GWHGAZTO035546, GWHGAZTO035902, GWHGAZTO035980, GWHGAZTO035982, GWHGAZTO036355, GWHGAZTO036433, GWHGAZTO036586,
GWHGAZTO036764, GWHGAZTO038319, GWHGAZTO038550, GWHGAZTO038993, GWHGAZTO039103, GWHGAZTO039198, GWHGAZTO039200, GWHGAZTO039466, GWHGAZTO039582, GWHGAZTO039627, GWHGAZTO039628, GWHGAZTO040419, GWHGAZTO041010, GWHGAZTO042218, GWHGAZTO042528, GWHGAZTO042755, GWHGAZTO042802, GWHGAZTO043395, GWHGAZTO043398, GWHGAZTO043637, GWHGAZTO043638, GWHGAZTO043641, GWHGAZTO043645, GWHGAZTO043646, GWHGAZTO043649,
GWHGAZTO043650, GWHGAZTO044104, GWHGAZTO044346, GWHGAZTO044350, GWHGAZTO044352, GWHGAZTO044356, GWHGAZTO044361, GWHGAZTO044389, GWHGAZTO044392, GWHGAZTO044393, GWHGAZTO044394, GWHGAZTO045395, GWHGAZTO045483, GWHGAZTO045958, GWHGAZTO046347, GWHGAZTO046394, GWHGAZTO047220, GWHGAZTO047898, GWHGAZTO047899, GWHGAZTO047918, GWHGAZTO049257, GWHGAZTO049258, GWHGAZTO049261, GWHGAZTO049415, GWHGAZTO049675,
GWHGAZTO050491, GWHGAZTO052038, GWHGAZTO052055, GWHGAZTO052056, GWHGAZTO052160, GWHGAZTO052245, GWHGAZTO052247, GWHGAZTO052248, GWHGAZTO052335, GWHGAZTO052445, GWHGAZTO053371, GWHGAZTO053462, GWHGAZTO054105, GWHGAZTO054106, GWHGAZTO054624, GWHGAZTO054825, GWHGAZTO055357, GWHGAZTO055358, GWHGAZTO055474, GWHGAZTO056266, GWHGAZTO057060, GWHGAZTO057286, GWHGAZTO057629, GWHGAZTO057858, GWHGAZTO057964,
GWHGAZTO058406, GWHGAZTO058627, GWHGAZTO058714, GWHGAZTO058760, GWHGAZTO059100, GWHGAZTO059101, GWHGAZTO059216, GWHGAZTO059217, GWHGAZTO059218, GWHGAZTO059223, GWHGAZTO059225, GWHGAZTO059226, GWHGAZTO059227, GWHGAZTO059239, GWHGAZTO059241, GWHGAZTO059810, GWHGAZTO059929, GWHGAZTO060280, GWHGAZTO060333, GWHGAZTO061499, GWHGAZTO061504, GWHGAZTO062892, GWHGAZTO063008, GWHGAZTO063010, GWHGAZTO063429,
GWHGAZTO063481, GWHGAZTO063911, GWHGAZTO064249, GWHGAZTO064529, GWHGAZTO065005, GWHGAZTO065212, GWHGAZTO066456, GWHGAZTO067400, GWHGAZTO068224, GWHGAZTO068242, GWHGAZTO068266, GWHGAZTO068728, GWHGAZTO068763, GWHGAZTO068923, GWHGAZTO069216, GWHGAZTO070453, GWHGAZTO070467, GWHGAZTO070468, GWHGAZTO070504, GWHGAZTO070505, GWHGAZTO072633, GWHGAZTO072727, GWHGAZTO073684, GWHGAZTO073753, GWHGAZTO073764,
GWHGAZTO074201, GWHGAZTO074421, GWHGAZTO074580, GWHGAZTO075754, GWHGAZTO075870, GWHGAZTO076148, GWHGAZTO076149, GWHGAZTO076335, GWHGAZTO076451, GWHGAZTO076584, GWHGAZTO076586, GWHGAZTO076588, GWHGAZTO076589, GWHGAZTO076951, GWHGAZTO077355, GWHGAZTO077445, GWHGAZTO078813, GWHGAZTO079128, GWHGAZTO079137, GWHGAZTO079752, GWHGAZTO080131, GWHGAZTO080548, GWHGAZTO081226, GWHGAZTO082750, GWHGAZTO083336,
GWHGAZTO083338, GWHGAZTO083342, GWHGAZTO083347, GWHGAZTO083350, GWHGAZTO083422, GWHGAZTO083550, GWHGAZTO083874, GWHGAZTO084002, GWHGAZTO084052, GWHGAZTO084458, GWHGAZTO084800, GWHGAZTO084801, GWHGAZTO084834, GWHGAZTO084837, GWHGAZTO084922, GWHGAZTO084923, GWHGAZTO084924, GWHGAZTO085334, GWHGAZTO085487, GWHGAZTO085670, GWHGAZTO087084, GWHGAZTO087712, GWHGAZTO087863, GWHGAZTO087914, GWHGAZTO088183,
GWHGAZTO088312, GWHGAZTO088351, GWHGAZTO088846, GWHGAZTO088853, GWHGAZTO088919, GWHGAZTO088920, GWHGAZTO089882, GWHGAZTO090218, GWHGAZTO090219, GWHGAZTO090223, GWHGAZTO090225, GWHGAZTO090417, GWHGAZTO090447, GWHGAZTO090972, GWHGAZTO090979, GWHGAZTO091545, GWHGAZTO091833, GWHGAZTO091840, GWHGAZTO091841, GWHGAZTO091842, GWHGAZTO091849, GWHGAZTO091850, GWHGAZTO091853, GWHGAZTO091858, GWHGAZTO092877,
GWHGAZTO092960, GWHGAZTO093065, GWHGAZTO093277, GWHGAZTO093321, GWHGAZTO093322, GWHGAZTO093937, GWHGAZTO094545, GWHGAZTO094546, GWHGAZTO094556, GWHGAZTO095890, GWHGAZTO095891, GWHGAZTO096014, GWHGAZTO096962, GWHGAZTO097982, GWHGAZTO098463, GWHGAZTO098479, GWHGAZTO098481, GWHGAZTO098482, GWHGAZTO098483, GWHGAZTO098585, GWHGAZTO098654, GWHGAZTO098658, GWHGAZTO098739, GWHGAZTO098832, GWHGAZTO099206

Hydrolase acting on peptide bond (59):
GWHGAZTO009191, GWHGAZTO002511, GWHGAZTO052769, GWHGAZTO053630, GWHGAZTO041713, GWHGAZTO041718, GWHGAZTO099162, GWHGAZTO004253, GWHGAZTO050156, GWHGAZTO032177, GWHGAZTO040892, GWHGAZTO054939, GWHGAZTO054938, GWHGAZTO008542, GWHGAZTO045991, GWHGAZTO060883, GWHGAZTO002510, GWHGAZTO002432, GWHGAZTO099167, GWHGAZTO090197, GWHGAZTO099149, GWHGAZTO051589, GWHGAZTO054943, GWHGAZTO054941, GWHGAZTO030778,
GWHGAZTO096692, GWHGAZTO052764, GWHGAZTO041711, GWHGAZTO077646, GWHGAZTO031828, GWHGAZTO056328, GWHGAZTO042505, GWHGAZTO088755, GWHGAZTO052750, GWHGAZTO040831, GWHGAZTO080559, GWHGAZTO049387, GWHGAZTO054833, GWHGAZTO011718, GWHGAZTO046137, GWHGAZTO092514, GWHGAZTO041771, GWHGAZTO039978, GWHGAZTO019646, GWHGAZTO080430, GWHGAZTO064915, GWHGAZTO003830, GWHGAZTO088756, GWHGAZTO030892, GWHGAZTO041772,
GWHGAZTO052767, GWHGAZTO063785, GWHGAZTO008549, GWHGAZTO002431, GWHGAZTO099164, GWHGAZTO056306, GWHGAZTO027802, GWHGAZTO060885, GWHGAZTO064354

Hydrolase acting on carbon-nitrogen bond, other than peptide bond (5):
GWHGAZTO095917, GWHGAZTO037467, GWHGAZTO086326, GWHGAZTO049289, GWHGAZTO086325

Hydrolase acting on acid anhydride (53):
GWHGAZTO040020, GWHGAZTO010217, GWHGAZTO023940, GWHGAZTO010246, GWHGAZTO093095, GWHGAZTO029919, GWHGAZTO095254, GWHGAZTO084185, GWHGAZTO079612, GWHGAZTO080141, GWHGAZTO085747, GWHGAZTO057950, GWHGAZTO010219, GWHGAZTO096319, GWHGAZTO004349, GWHGAZTO062455, GWHGAZTO035263, GWHGAZTO084183, GWHGAZTO005127, GWHGAZTO037926, GWHGAZTO062456, GWHGAZTO063469, GWHGAZTO085649, GWHGAZTO063659, GWHGAZTO078651,
GWHGAZTO086754, GWHGAZTO066047, GWHGAZTO023773, GWHGAZTO010248, GWHGAZTO056685, GWHGAZTO011358, GWHGAZTO011579, GWHGAZTO013446, GWHGAZTO030474, GWHGAZTO057461, GWHGAZTO050256, GWHGAZTO073962, GWHGAZTO013470, GWHGAZTO049745, GWHGAZTO070035, GWHGAZTO093137, GWHGAZTO074014, GWHGAZTO008846, GWHGAZTO036860, GWHGAZTO028997, GWHGAZTO013471, GWHGAZTO013444, GWHGAZTO061211, GWHGAZTO081250, GWHGAZTO014159,
GWHGAZTO065429, GWHGAZTO036741, GWHGAZTO018470

MapMan bin: Enzyme classification > EC_3 hydrolases
Identifier: 50.3
Parent bin: Enzyme classification
Child terms with annotated genes: Enzyme classification > EC_3 hydrolases > EC_3.1 hydrolase acting on ester bond (37); Enzyme classification > EC_3 hydrolases > EC_3.2 glycosylase (350); Enzyme classification > EC_3 hydrolases > EC_3.4 hydrolase acting on peptide bond (peptidase) (59); Enzyme classification > EC_3 hydrolases > EC_3.5 hydrolase acting on carbon-nitrogen bond, other than peptide bond (5); Enzyme classification > EC_3 hydrolases > EC_3.6 hydrolase acting on acid anhydride (53)
